Organism: Psychroserpens burtonensis. Proteins placed by automatic annotation (unreviewed entries).

Sub-pathway: AMP from ADP
Step 1 of 1: adenylate kinase (EC 2.7.4.3). Genes: adk (ES692_14830, A0A5C7B3L5)
  AMP + ATP = 2 ADP [RHEA:12973]

Pathway: AMP biosynthesis via salvage pathway (purine metabolism) in Psychroserpens burtonensis.
